External stimuli response > pathogen > effector-triggered immunity (ETI) network > RIN4-RPM1 immune signalling
Marchantia polymorpha, MapMan bin assignment (PLAZA 5.0)

Identifier: 26.9.2.2
Parent bin: External stimuli response > pathogen > effector-triggered immunity (ETI) network
Child terms with annotated genes: External stimuli response > pathogen > effector-triggered immunity (ETI) network > RIN4-RPM1 immune signalling > RIN4-regulatory factor (GCN4) (1)

External stimuli response > pathogen > effector-triggered immunity (ETI) network > RIN4-RPM1 immune signalling > RIN4-regulatory factor (GCN4) (1):
- Mapoly0122s0045
